GDP-alpha-D-mannose biosynthesis in Leishmania mexicana MHOM/GT/2001/U1103

Class: Nucleotide-sugar biosynthesis. Proteins placed by automatic annotation (unreviewed entries).

Sub-pathway: alpha-D-mannose 1-phosphate from D-fructose 6-phosphate
Step 1 of 2: mannose-6-phosphate isomerase (EC 5.3.1.8). Genes: LMXM_31_1580 (E9B2T4)
  D-mannose 6-phosphate = D-fructose 6-phosphate [RHEA:12356]
Step 2 of 2: phosphomannomutase (EC 5.4.2.8). Genes: LMXM_36_1960 (E9ASX1)
  alpha-D-mannose 1-phosphate = D-mannose 6-phosphate [RHEA:11140]

Not placed at a step:
Other members. Genes: LMXM_23_0110 (E9AW11)
